Glycolysis in Formivibrio citricus

Class: Carbohydrate degradation. Proteins placed by automatic annotation (unreviewed entries).

Sub-pathway: D-glyceraldehyde 3-phosphate and glycerone phosphate from D-glucose
Step 2 of 4: glucose-6-phosphate isomerase (EC 5.3.1.9). Genes: pgi (SAMN05660284_00757, A0A1I4WV26)
  alpha-D-glucose 6-phosphate = beta-D-fructose 6-phosphate [RHEA:11816]
Step 3 of 4: diphosphate--fructose-6-phosphate 1-phosphotransferase (EC 2.7.1.90). Genes: pfp (SAMN05660284_02437, A0A1I5CM62)
  beta-D-fructose 6-phosphate + diphosphate = beta-D-fructose 1,6-bisphosphate + phosphate + H(+) [RHEA:13613]
Step 4 of 4: fructose-bisphosphate aldolase (EC 4.1.2.13). Genes: SAMN05660284_01856 (A0A1I5ACY0)
  beta-D-fructose 1,6-bisphosphate = D-glyceraldehyde 3-phosphate + dihydroxyacetone phosphate [RHEA:14729]

Sub-pathway: D-glyceraldehyde 3-phosphate from glycerone phosphate
Step 1 of 1: triose-phosphate isomerase (EC 5.3.1.1). Genes: tpiA (SAMN05660284_00769, A0A1I4WWS6)
  D-glyceraldehyde 3-phosphate = dihydroxyacetone phosphate [RHEA:18585]

Sub-pathway: pyruvate from D-glyceraldehyde 3-phosphate
Step 2 of 5: phosphoglycerate kinase (EC 2.7.2.3). Genes: pgk (SAMN05660284_01857, A0A1I5ACZ6)
  (2R)-3-phosphoglycerate + ATP = (2R)-3-phospho-glyceroyl phosphate + ADP [RHEA:14801]
Step 3 of 5: phosphoglycerate mutase (2,3-diphosphoglycerate-dependent) (EC 5.4.2.11); phosphoglycerate mutase (2,3-diphosphoglycerate-independent) (EC 5.4.2.12). Genes: gpmI (SAMN05660284_02552, A0A1I5D1K7)
  (2R)-2-phosphoglycerate = (2R)-3-phosphoglycerate [RHEA:15901]
Step 4 of 5: phosphopyruvate hydratase (EC 4.2.1.11). Genes: eno (SAMN05660284_01018, A0A1I4XGN9)
  (2R)-2-phosphoglycerate = phosphoenolpyruvate + H2O [RHEA:10164]
Step 5 of 5: pyruvate kinase (EC 2.7.1.40). Genes: SAMN05660284_01189 (A0A1I4Y2Z7), SAMN05660284_02225 (A0A1I5BNW6)
  pyruvate + ATP = phosphoenolpyruvate + ADP + H(+) [RHEA:18157]

Not placed at a step:
Other members. Genes: SAMN05660284_00678 (A0A1I4WMH3)
